Organism: Cellulosimicrobium cellulans PSBB019, genome GCF_002162335.1 (Actinomycetota); 10 of 12 orthologous groups of one pathway present.

- MetL1, Aspartate kinase (COG0527; EC 2.7.2.4): CBR64_RS04730 (WP_087472549.1, 439 aa)
  L-aspartate + ATP = 4-phospho-L-aspartate + ADP
- Asd, Aspartate-semialdehyde dehydrogenase (COG0136; EC 1.2.1.11): CBR64_RS04725 (WP_087469953.1, 383 aa)
  L-aspartate 4-semialdehyde + phosphate + NADP(+) = 4-phospho-L-aspartate + NADPH + H(+)
- DapA, 4-hydroxy-tetrahydrodipicolinate synthase (COG0329; EC 4.3.3.7): CBR64_RS01565 (WP_087469463.1, 301 aa), CBR64_RS07230 (WP_087470358.1, 296 aa), CBR64_RS12560 (WP_204539983.1, 395 aa), CBR64_RS16615 (WP_087471768.1, 314 aa), CBR64_RS21165 (WP_157759531.1, 308 aa)
  L-aspartate 4-semialdehyde + pyruvate = (2S,4S)-4-hydroxy-2,3,4,5-tetrahydrodipicolinate + H2O + H(+)
- DapB, 4-hydroxy-tetrahydrodipicolinate reductase (COG0289; EC 1.17.1.8): CBR64_RS16575 (WP_275582871.1, 251 aa)
  (1) (S)-2,3,4,5-tetrahydrodipicolinate + NAD(+) + H2O = (2S,4S)-4-hydroxy-2,3,4,5-tetrahydrodipicolinate + NADH + H(+). (2) (S)-2,3,4,5-tetrahydrodipicolinate + NADP(+) + H2O = (2S,4S)-4-hydroxy-2,3,4,5-tetrahydrodipicolinate + NADPH + H(+)
- DapD, Tetrahydrodipicolinate N-succinyltransferase (COG2171; EC 2.3.1.117): CBR64_RS15065 (WP_087472855.1, 330 aa)
  (S)-2,3,4,5-tetrahydrodipicolinate + succinyl-CoA + H2O = (S)-2-succinylamino-6-oxoheptanedioate + CoA
- AbgB, N-acetyldiaminopimelate deacetylase (COG1473; EC 3.5.1.47): CBR64_RS15165 (WP_087471556.1, 410 aa)
  N-acetyl-(2S,6S)-2,6-diaminopimelate + H2O = (2S,6S)-2,6-diaminopimelate + acetate
- DapF, Diaminopimelate epimerase (COG0253; EC 5.1.1.7): CBR64_RS16760 (WP_087471792.1, 337 aa)
  (2S,6S)-2,6-diaminopimelate = meso-2,6-diaminopimelate
- LysA, Diaminopimelate decarboxylase (COG0019; EC 4.1.1.20): CBR64_RS02020 (WP_087469530.1, 462 aa), CBR64_RS08285 (WP_087470514.1, 438 aa)
  meso-2,6-diaminopimelate + H(+) = L-lysine + CO2
- ARO8, 2-aminoadipate aminotransferase (COG1167; EC 2.6.1.39): CBR64_RS03635 (WP_087469784.1, 427 aa), CBR64_RS04280 (WP_087469881.1, 512 aa), CBR64_RS07625 (WP_239576902.1, 411 aa), CBR64_RS13050 (WP_087471248.1, 368 aa), CBR64_RS20340 (WP_087472328.1, 503 aa), CBR64_RS20350 (WP_167551070.1, 505 aa)
  L-2-aminoadipate + 2-oxoglutarate = 2-oxoadipate + L-glutamate
- LysX, LysW-2-aminoadipate ligase (COG0189; EC 6.3.2.43): CBR64_RS15735 (WP_087471634.1, 307 aa), CBR64_RS18870 (WP_157759636.1, 332 aa)
  [amino-group carrier protein]-C-terminal-L-glutamate + L-2-aminoadipate + ATP = [amino-group carrier protein]-C-terminal-N-(1,4-dicarboxybutan-1-yl)-L-glutamine + ADP + phosphate + H(+)
Not found in this genome: Lys2b (COG3320), Saccharopine reductase (COG1748)

Pathway or system: Lysine biosynthesis.
